S-adenosyl-L-methionine biosynthesis in Mycolicibacterium moriokaense

Class: Amino-acid biosynthesis. Proteins placed by automatic annotation (unreviewed entries).

Sub-pathway: S-adenosyl-L-methionine from L-methionine
Step 1 of 1: methionine adenosyltransferase (EC 2.5.1.6). Genes: metK (C8E89_1342, A0A318HA65), metK (C8E89_105147, A0A318HND8)
  L-methionine + ATP + H2O = S-adenosyl-L-methionine + phosphate + diphosphate [RHEA:21080]
